Carbohydrate-active enzymes of one genome, by CAZy family (locus or protein name [GenBank protein]).
Glycoside Hydrolases (GH) in 51 proteins; GlycosylTransferases (GT) in 47 proteins; Carbohydrate Esterases (CE) in 3 proteins; Carbohydrate-Binding Modules (CBM) in 12 proteins

GH1
  BN855_38670 (Sbov38651) [CDF56048.1]
  BN855_31180 (Sbov31051) [CDF55298.1]
GH3
  BN855_11700 (Sbov11301) [CDF53346.1]
  BN855_22560 (Sbov22351) [CDF54434.1]
GH4
  BN855_13530 (Sbov13121) [CDF53530.1]
  BN855_43730 (Sbov43911) [CDF56554.1]
GH8
  BN855_36960 (Sbov36921) [CDF55877.1]
GH13
  BN855_45290 (Sbov45491) [CDF56710.1]
  BN855_37510 (Sbov37481) [CDF55932.1]
  BN855_20470 (Sbov20221) [CDF54224.1]
  BN855_16040 (Sbov15661) [CDF53781.1]
GH18+CBM5
  BN855_190 (Sbov47071) [CDF52195.1]
GH19
  BN855_27060 (Sbov26871) [CDF54885.1]
  BN855_19510 (Sbov19216) (fragment) [CDF54128.1]
GH19+CBM73
  BN855_2490 (Sbov02031) [CDF52425.1]
GH23
  BN855_26570 (Sbov26421) [CDF54835.1]
  BN855_31840 (Sbov31721) [CDF55364.1]
  BN855_29170 (Sbov29031) [CDF55096.1]
  BN855_42830 (Sbov42951) [CDF56464.1]
  BN855_18560 (Sbov18261) [CDF54033.1]
  BN855_46550 (Sbov46711) [CDF56836.1]
GH23+CBM50+CBM50
  BN855_2700 (Sbov02241) [CDF52446.1]
GH24
  BN855_p30 (Sbov47461) (fragment) [CDF56856.1]
  BN855_36830 (Sbov36781) (fragment) [CDF55864.1]
  BN855_9760 (Sbov09351) [CDF53152.1]
GH30
  BN855_45010 (Sbov45211) [CDF56682.1]
GH31
  BN855_40850 (Sbov40911) [CDF56266.1]
  BN855_38430 (Sbov38411) [CDF56024.1]
  BN855_440 (Sbov47321) [CDF52220.1]
GH33
  BN855_12780 (Sbov12391) [CDF53455.1]
GH37
  BN855_36810 (Sbov36761) [CDF55862.1]
  BN855_18530 (Sbov18231) [CDF54030.1]
GH43
  BN855_1570 (Sbov01031) [CDF52333.1]
GH73
  BN855_11410 (Sbov11001) [CDF53317.1]
  BN855_37490 (Sbov37461) [CDF55930.1]
GH77
  BN855_35930 (Sbov35871) [CDF55774.1]
GH102
  BN855_30500 (Sbov30341) [CDF55230.1]
GH103
  BN855_28680 (Sbov28541) [CDF55047.1]
GH105
  BN855_19980 (Sbov19701) [CDF54175.1]
GH108
  BN855_170 (Sbov47051) [CDF52193.1]
  BN855_12210 (Sbov11801) [CDF53397.1]
GH127
  BN855_37670 (Sbov37641) [CDF55948.1]
GH186
  BN855_11080 (MdoG) [CDF53284.1]
  BN855_16680 [CDF53845.1]
GHnc
  BN855_p520 (Sbov48431) [CDF56905.1]
  BN855_38910 (Sbov38891) [CDF56072.1]
GT1
  BN855_28060 (Sbov27931) [CDF54985.1]
GT2
  BN855_22040 (Sbov21811) [CDF54381.1]
  BN855_21760 (Sbov21521) [CDF54353.1]
  BN855_5540 (Sbov05121) [CDF52730.1]
  BN855_38020 (Sbov38011) [CDF55983.1]
  BN855_11090 (Sbov10681) [CDF53285.1]
  BN855_36980 (Sbov36941) [CDF55879.1]
  BN855_22000 (Sbov21771) [CDF54377.1]
  BN855_23790 (Sbov23581) [CDF54557.1]
  BN855_42680 (Sbov42801) [CDF56449.1]
  BN855_21740 (Sbov21501) [CDF54351.1]
GT4
  BN855_22020 (Sbov21791) [CDF54379.1]
  BN855_21950 (Sbov21721) [CDF54372.1]
  BN855_38090 (Sbov38081) [CDF55990.1]
  BN855_38170 (Sbov38151) [CDF55998.1]
  BN855_38140 (Sbov38121) [CDF55995.1]
  BN855_21710 (Sbov21471) [CDF54348.1]
  BN855_21890 (Sbov21661) [CDF54366.1]
  BN855_21720 (Sbov21481) [CDF54349.1]
  BN855_19300 (fragment) [CDF54107.1]
GT5
  BN855_36080 (Sbov36021) [CDF55789.1]
GT8
  BN855_38120 (Sbov38111) [CDF55993.1]
  BN855_38130 (Sbov38116) [CDF55994.1]
  BN855_38150 (Sbov38131) [CDF55996.1]
GT9
  BN855_38070 (Sbov38061) [CDF55988.1]
  BN855_38060 (Sbov38051) [CDF55987.1]
  BN855_38180 (Sbov38161) [CDF55999.1]
GT19
  BN855_2450 (Sbov01991) [CDF52421.1]
GT20
  BN855_20150 (Sbov19891) [CDF54192.1]
GT26
  BN855_40070 (Sbov40141) [CDF56188.1]
GT28
  BN855_1340 (Sbov00791) [CDF52310.1]
GT30
  BN855_38190 (Sbov38171) (fragment) [CDF56000.1]
GT35
  BN855_36070 (Sbov36011) [CDF55788.1]
  BN855_35940 (Sbov35881) [CDF55775.1]
GT51
  BN855_26170 (Sbov25971) [CDF54795.1]
  BN855_2040 (Sbov01531) [CDF52380.1]
  BN855_35710 (Sbov35651) [CDF55752.1]
  BN855_34040 (Sbov33931) [CDF55585.1]
GT56
  BN855_40050 (Sbov40121) [CDF56186.1]
GT73
  BN855_38100 (Sbov38091) [CDF55991.1]
GT83
  BN855_23820 (Sbov23611) [CDF54560.1]
GT119
  BN855_1330 (FtsW) [CDF52309.1]
  BN855_6330 (MrdB) [CDF52809.1]
GT120
  BN855_40060 (WzyE) [CDF56187.1]
GT121
  BN855_38080 [CDF55989.1]
  BN855_21730 [CDF54350.1]
GTnc
  BN855_42240 [CDF56405.1]
CE8
  BN855_7570 (Sbov07181) [CDF52933.1]
CE9
  BN855_6690 (Sbov06271) [CDF52845.1]
CE11
  BN855_1400 (Sbov00851) [CDF52316.1]
CBM34+GH13
  BN855_3980 (Sbov03531) [CDF52574.1]
CBM48+GH13
  BN855_16050 (Sbov15671) [CDF53782.1]
  BN855_36110 (Sbov36051) [CDF55792.1]
  BN855_36100 (Sbov36041) [CDF55791.1]
  BN855_16030 (Sbov15651) [CDF53780.1]
CBM50
  BN855_31010 (Sbov30881) [CDF55281.1]
  BN855_19740 (Sbov19461) [CDF54151.1]
  BN855_28310 (Sbov28181) [CDF55010.1]
  BN855_29680 (Sbov29521) [CDF55147.1]

This is Salmonella enterica subsp. enterica serovar Bovismorbificans str. 3114.